Pyridoxal 5'-phosphate salvage in Microlunatus soli

Class: Cofactor metabolism. Proteins placed by automatic annotation (unreviewed entries).

Sub-pathway: pyridoxal 5'-phosphate from pyridoxine 5'-phosphate
Step 1 of 1: pyridoxal 5'-phosphate synthase (EC 1.4.3.5). Genes: pdxH (SAMN04489812_1620, A0A1H1REN3)
  pyridoxine 5'-phosphate + O2 = pyridoxal 5'-phosphate + H2O2 [RHEA:15149]
  pyridoxamine 5'-phosphate + O2 + H2O = pyridoxal 5'-phosphate + H2O2 + NH4(+) [RHEA:15817]
